# Folate biosynthesis - Mycobacterium orygis
KEGG pathway mory00790
Organism: Mycobacterium orygis (Prokaryotes > Bacteria > Actinomycetota > Mycobacterium)
Genes are placed on KEGG's reference pathway by orthology. The organism may not use every step.
Only part of this genome's gene assignments is listed here.
Class: Metabolism > Metabolism of cofactors and vitamins

## Tetrahydrofolate biosynthesis, GTP => THF (module M00126, partly present)
Step 1: GTP => Formamidopyrimidine nucleoside triphosphate. GTP + H2O <=> Formamidopyrimidine nucleoside triphosphate (R00428, EC 3.5.4.16). Catalysed by GTP cyclohydrolase IA: folE (MO_003767).
Step 2: Formamidopyrimidine nucleoside triphosphate => 2,5-Diaminopyrimidine nucleoside triphosphate. Formamidopyrimidine nucleoside triphosphate + H2O <=> 2,5-Diaminopyrimidine nucleoside triphosphate + Formate (R05046, EC 3.5.4.16). Catalysed by GTP cyclohydrolase IA: folE.
Step 3: 2,5-Diaminopyrimidine nucleoside triphosphate <=> 2,5-Diamino-6-(5'-triphosphoryl-3',4'-trihydroxy-2'-oxopentyl)-amino-4-oxopyrimidine (R05048, EC 3.5.4.16). Catalysed by GTP cyclohydrolase IA: folE.
Step 4: 2,5-Diamino-6-(5'-triphosphoryl-3',4'-trihydroxy-2'-oxopentyl)-amino-4-oxopyrimidine => 7,8-Dihydroneopterin 3'-triphosphate. 7,8-Dihydroneopterin 3'-triphosphate + H2O <=> 2,5-Diamino-6-(5'-triphosphoryl-3',4'-trihydroxy-2'-oxopentyl)-amino-4-oxopyrimidine (R04639, EC 3.5.4.16). Catalysed by GTP cyclohydrolase IA: folE.
Step 5: 7,8-Dihydroneopterin 3'-triphosphate => Dihydroneopterin phosphate. Reaction R04638.
Step 6: Dihydroneopterin phosphate => 7,8-Dihydroneopterin. Reaction R04621.
Step 7: 7,8-Dihydroneopterin => 6-(Hydroxymethyl)-7,8-dihydropterin. 7,8-Dihydroneopterin <=> Glycolaldehyde + 6-(Hydroxymethyl)-7,8-dihydropterin (R03504, EC 4.1.2.25). Catalysed by 7,8-dihydroneopterin aldolase/epimerase/oxygenase: folB (MO_003765).
Step 8: 6-(Hydroxymethyl)-7,8-dihydropterin => 6-Hydroxymethyl-7,8-dihydropterin diphosphate. ATP + 6-(Hydroxymethyl)-7,8-dihydropterin <=> AMP + 6-Hydroxymethyl-7,8-dihydropterin diphosphate (R03503, EC 2.7.6.3). Catalysed by 2-amino-4-hydroxy-6-hydroxymethyldihydropteridine diphosphokinase: folK (MO_003764).
Step 9: From the product of step 7: 6-(Hydroxymethyl)-7,8-dihydropterin => Dihydropteroate. 6-(Hydroxymethyl)-7,8-dihydropterin + 4-Aminobenzoate <=> Dihydropteroate + H2O (R03066, EC 2.5.1.15). Catalysed by dihydropteroate synthase: folP (MO_003766).
Step 10: From the product of step 8: 6-Hydroxymethyl-7,8-dihydropterin diphosphate => Dihydropteroate. 6-Hydroxymethyl-7,8-dihydropterin diphosphate + 4-Aminobenzoate <=> Diphosphate + Dihydropteroate (R03067, EC 2.5.1.15). Catalysed by dihydropteroate synthase: folP.
Step 11: Dihydropteroate => Dihydrofolate. ATP + Dihydropteroate + L-Glutamate <=> ADP + Orthophosphate + Dihydrofolate (R02237, EC 6.3.2.12, 6.3.2.17). Catalysed by dihydrofolate synthase / folylpolyglutamate synthase: folC (MO_002568).
Step 12: Dihydrofolate <=> Tetrahydrofolate. Tetrahydrofolate + NAD+ <=> Dihydrofolate + NADH + H+ (R00936, EC 1.5.1.3). Catalysed by dihydrofolate reductase: dfrA (MO_002888). Alternatively: Tetrahydrofolate + NADP+ <=> Dihydrofolate + NADPH + H+ (R00939, EC 1.5.1.3). Catalysed by dihydrofolate reductase: dfrA.

## Molybdenum cofactor biosynthesis, GTP => molybdenum cofactor (module M00880, partly present)
Step 1: GTP => (8S)-3',8-Cyclo-7,8-dihydroguanosine 5'-triphosphate. GTP + S-Adenosyl-L-methionine + Reduced acceptor <=> (8S)-3',8-Cyclo-7,8-dihydroguanosine 5'-triphosphate + 5'-Deoxyadenosine + L-Methionine + Acceptor (R09394, EC 4.1.99.22). Catalysed by GTP 3',8-cyclase: moaA (MO_000929), moaA (MO_003258), moaA (MO_003474).
Step 2: (8S)-3',8-Cyclo-7,8-dihydroguanosine 5'-triphosphate => Precursor Z. (8S)-3',8-Cyclo-7,8-dihydroguanosine 5'-triphosphate + H2O <=> Precursor Z + Diphosphate (R11372, EC 4.6.1.17). Catalysed by cyclic pyranopterin monophosphate synthase: moaC (MO_000924), moaC (MO_003260), moaC (MO_003472).
Step 3: Precursor Z => Molybdopterin. Precursor Z + 2 Thiocarboxy-[sulfur-carrier protein] <=> Molybdopterin + 2 Sulfur-carrier protein (R09395, EC 2.8.1.12). Catalysed by molybdopterin synthase catalytic subunit: moaE2 (MO_000926); MoaE-MoaD fusion protein: moaD (MO_003471).
Step 4: Molybdopterin => Adenylated molybdopterin. Reaction R09726.
Step 5: Adenylated molybdopterin => Molybdoenzyme molybdenum cofactor. Reaction R09735.

## Further reactions
  GTP => 2,5-Diamino-6-(5-phospho-D-ribosylamino)pyrimidin-4(3H)-one. GTP + 4 H2O <=> Formate + 2,5-Diamino-6-(5-phospho-D-ribosylamino)pyrimidin-4(3H)-one + 2 Orthophosphate (R00425, EC 3.5.4.25). Catalysed by 3,4-dihydroxy 2-butanone 4-phosphate synthase / GTP cyclohydrolase II: MO_001520.
  7,8-Dihydroneopterin => 7,8-Dihydroxanthopterin. 7,8-Dihydroneopterin + Oxygen <=> 7,8-Dihydroxanthopterin + Formate + Glycolaldehyde (R11037, EC 1.13.11.81). Catalysed by 7,8-dihydroneopterin aldolase/epimerase/oxygenase: folB.
  7,8-Dihydroneopterin <=> 7,8-Dihydromonapterin (R11073, EC 5.1.99.8). Catalysed by 7,8-dihydroneopterin aldolase/epimerase/oxygenase: folB.
  Dihydrofolate <=> Folate. Dihydrofolate + NAD+ <=> Folate + NADH + H+ (R02235, EC 1.5.1.3). Catalysed by dihydrofolate reductase: dfrA.
  Folate => Tetrahydrofolate. Tetrahydrofolate + 2 NAD+ <=> Folate + 2 NADH + 2 H+ (R00937, EC 1.5.1.3). Catalysed by dihydrofolate reductase: dfrA.
  Tetrahydrofolate <=> THF-L-glutamate. ATP + Tetrahydrofolate + L-Glutamate <=> ADP + Orthophosphate + THF-L-glutamate (R00942, EC 6.3.2.17). Catalysed by dihydrofolate synthase / folylpolyglutamate synthase: folC.
  Folate => Tetrahydrofolate. Tetrahydrofolate + 2 NADP+ <=> Folate + 2 NADPH + 2 H+ (R00940, EC 1.5.1.3). Catalysed by dihydrofolate reductase: dfrA.
  Dihydrofolate <=> Folate. Dihydrofolate + NADP+ <=> Folate + NADPH + H+ (R02236, EC 1.5.1.3). Catalysed by dihydrofolate reductase: dfrA.
  4a-Hydroxytetrahydrobiopterin => Dihydrobiopterin. 4a-Hydroxytetrahydrobiopterin <=> Dihydrobiopterin + H2O (R04734, EC 4.2.1.96). Catalysed by 4a-hydroxytetrahydrobiopterin dehydratase: MO_001248, MO_003259, MO_003473.
  7,8-Dihydrobiopterin => Tetrahydrobiopterin. Tetrahydrobiopterin + NADP+ <=> 7,8-Dihydrobiopterin + NADPH + H+ (R11765, EC 1.5.1.3). Catalysed by dihydrofolate reductase: dfrA.
  Molybdoenzyme molybdenum cofactor => Guanylyl molybdenum cofactor. Molybdoenzyme molybdenum cofactor + GTP <=> Guanylyl molybdenum cofactor + Diphosphate (R11581, EC 2.7.7.77). Catalysed by molybdenum cofactor guanylyltransferase: mobA (MO_002574).
  Molybdoenzyme molybdenum cofactor => Cytidylyl molybdenum cofactor. Molybdoenzyme molybdenum cofactor + CTP <=> Cytidylyl molybdenum cofactor + Diphosphate (R11582, EC 2.7.7.76). Catalysed by molybdenum cofactor cytidylyltransferase: MO_000392.
  Chorismate => 4-Amino-4-deoxychorismate. Chorismate + L-Glutamine <=> 4-Amino-4-deoxychorismate + L-Glutamate (R01716, EC 2.6.1.85). Catalysed by para-aminobenzoate synthetase component II: MO_000017; para-aminobenzoate synthetase component I: MO_001080.
  4-Amino-4-deoxychorismate => 4-Aminobenzoate. 4-Amino-4-deoxychorismate <=> 4-Aminobenzoate + Pyruvate (R05553, EC 4.1.3.38). Catalysed by 4-amino-4-deoxychorismate lyase: MO_000867.
  THF-polyglutamate <=> THF-polyglutamate. ATP + THF-polyglutamate(n) + L-Glutamate <=> ADP + Orthophosphate + THF-polyglutamate(n+1) (R04241, EC 6.3.2.17). Catalysed by dihydrofolate synthase / folylpolyglutamate synthase: folC.
